Galactose metabolism in Toxostoma redivivum

Class: Carbohydrate metabolism. Proteins placed by automatic annotation (unreviewed entries).

Member: aldose 1-epimerase (EC 5.1.3.3). Genes: Galm (TOXRED_R08557, A0A7K5J489)
  alpha-D-glucose = beta-D-glucose [RHEA:10264]
  alpha-D-galactose = beta-D-galactose [RHEA:28675]
Member: UDP-glucose--hexose-1-phosphate uridylyltransferase (EC 2.7.7.12). Genes: Galt (TOXRED_R01446, A0A7K5JAN4)
  alpha-D-galactose 1-phosphate + UDP-alpha-D-glucose = alpha-D-glucose 1-phosphate + UDP-alpha-D-galactose [RHEA:13989]
Member: UDP-glucose 4-epimerase (EC 5.1.3.2); UDP-N-acetylglucosamine 4-epimerase (EC 5.1.3.7). Genes: Gale (TOXRED_R07760, A0A7K5IUB3)
  UDP-alpha-D-glucose = UDP-alpha-D-galactose [RHEA:22168]
  UDP-N-acetyl-alpha-D-glucosamine = UDP-N-acetyl-alpha-D-galactosamine [RHEA:20517]
